A KEGG organism pathway
Organism: Vidua macroura (Pin-tailed whydah) (Eukaryotes > Animals > Birds > Passeriformes)
The steps and any description are KEGG's general ones. This genome's genes are matched to them by orthology.
Only part of this genome's gene assignments is listed here.

Reaction sequence 1 (genes listed for only part of it):
Step 1: Lactosylceramide => GM3. Reaction R05937.
Step 2: GM3 => GD3. CMP-N-acetylneuraminate + GM3 <=> CMP + GD3 (R05940, EC 2.4.3.8). Catalysed by alpha-N-acetylneuraminate alpha-2,8-sialyltransferase (sialyltransferase 8A): ST8SIA1 (128807321).
Step 3: GD3 => GT3. CMP-N-acetylneuraminate + GD3 <=> CMP + GT3 (R05947, EC 2.4.3.8). Catalysed by alpha-N-acetyl-neuraminate alpha-2,8-sialyltransferase (sialyltransferase 8E): ST8SIA5 (128821997); alpha-N-acetylneuraminate alpha-2,8-sialyltransferase (sialyltransferase 8A): ST8SIA1.

Further reactions:
* Asialo-GM1 => GM1b. CMP-N-acetylneuraminate + Asialo-GM1 <=> CMP + GM1b (R05957, EC 2.4.3.2). Catalysed by beta-galactoside alpha-2,3-sialyltransferase (sialyltransferase 4B): ST3GAL2 (128812933).
* GM1b => GD1c. CMP-N-acetylneuraminate + GM1b <=> CMP + GD1c (R05958). Catalysed by alpha-N-acetyl-neuraminate alpha-2,8-sialyltransferase (sialyltransferase 8E): ST8SIA5.
* GM1b => GD1a. CMP-N-acetylneuraminate + GM1b <=> CMP + GD1a (R05959, EC 2.4.3.7). Catalysed by N-acetylgalactosaminide alpha-2,6-sialyltransferase (sialyltransferase 7D): ST6GALNAC4 (128817711); N-acetylgalactosaminide alpha-2,6-sialyltransferase (sialyltransferase 7E): ST6GALNAC5 (128811607).
* GM1 => GD1a. CMP-N-acetylneuraminate + GM1 <=> CMP + GD1a (R05942, EC 2.4.3.2). Catalysed by beta-galactoside alpha-2,3-sialyltransferase (sialyltransferase 4B): ST3GAL2.
* GD1a => GT1a. CMP-N-acetylneuraminate + GD1a <=> CMP + GT1a (R05943, EC 2.4.3.-). Catalysed by alpha-N-acetyl-neuraminate alpha-2,8-sialyltransferase (sialyltransferase 8E): ST8SIA5.
* GM1 => GM2. GM1 + H2O <=> GM2 + D-Galactose (R06010, EC 3.2.1.23). Catalysed by beta-galactosidase: GLB1 (128805106).
* GD1b => GT1b. CMP-N-acetylneuraminate + GD1b <=> CMP + GT1b (R05949, EC 2.4.3.2). Catalysed by beta-galactoside alpha-2,3-sialyltransferase (sialyltransferase 4B): ST3GAL2.
* GT1b => GQ1b. CMP-N-acetylneuraminate + GT1b <=> CMP + GQ1b (R05950, EC 2.4.99.-). Catalysed by alpha-N-acetyl-neuraminate alpha-2,8-sialyltransferase (sialyltransferase 8E): ST8SIA5.

This pathway is Glycosphingolipid biosynthesis - ganglio series - Vidua macroura (Pin-tailed whydah).
KEGG pathway vmc00604
Class: Metabolism > Glycan biosynthesis and metabolism
